# Cell cycle organisation > mitosis and meiosis > meiotic recombination > meiotic double strand break initiation > accessory protein (PRD3/PAIR1)

Organism: Petunia axillaris
Source: MapMan bin assignment (PLAZA 5.0)

Genes assigned to this bin (2):
- Peaxi162Scf00020g00041
- Peaxi162Scf00020g00424

Identifier: 13.3.5.2.4
Parent bin: Cell cycle organisation > mitosis and meiosis > meiotic recombination > meiotic double strand break initiation
